L-kynurenine degradation in Streptomyces fulvorobeus

Class: Amino-acid degradation. Proteins placed by automatic annotation (unreviewed entries).

Sub-pathway: L-alanine and anthranilate from L-kynurenine
Step 1 of 1: kynureninase (EC 3.7.1.3). Genes: kynU (Sfulv_28120, A0A7J0C692)
  3-hydroxy-L-kynurenine + H2O = 3-hydroxyanthranilate + L-alanine + H(+) [RHEA:25143]
  L-kynurenine + H2O = anthranilate + L-alanine + H(+) [RHEA:16813]
